UDP-alpha-D-xylose biosynthesis in Raineya orbicola

Class: Nucleotide-sugar biosynthesis. Proteins placed by automatic annotation (unreviewed entries).

Other members. Genes: Rain11_0753 (A0A2N3IIS2)
